Organism: Calamus simplicifolius
Source: MapMan bin assignment (PLAZA 5.0)

Genes assigned to this bin (2):
- CALSI_Maker00003578
- CALSI_Maker00041334

MapMan bin: Protein modification > targeting peptide maturation > endomembrane system > SPC endoplasmic signal peptidase complex > component SPCs1
Identifier: 18.11.1.1.2
Parent bin: Protein modification > targeting peptide maturation > endomembrane system > SPC endoplasmic signal peptidase complex
